Polypeptide chain elongation in Flavobacterium indicum GPTSA100-9 = DSM 17447

Class: Protein biosynthesis. Proteins placed by automatic annotation (unreviewed entries).

Other members. Genes: efp (KQS_07040, H8XQR9)
